Organism: Thermotoga maritima MSB8, genome GCF_000008545.1 (Thermotogota); 1 of 6 orthologous groups of one pathway present.

- PpsA, Phosphoenolpyruvate synthase/pyruvate phosphate dikinase (COG0574; EC 2.7.9.1;EC 2.7.9.2): TM_RS01400 (WP_004082976.1, 881 aa)
  pyruvate + phosphate + ATP = phosphoenolpyruvate + AMP + diphosphate + H(+); pyruvate + ATP + H2O = phosphoenolpyruvate + AMP + phosphate + 2 H(+)
Not found in this genome: PckA (COG1866), PckG (COG1274), Fbp (COG0158), FbpC (COG3855), SuhB (COG0483)

Pathway or system: Gluconeogenesis.
